# Rbbp8
Organism: Rattus norvegicus (translated from human by orthology)
Identifier: B1WC58
Protein name: DNA endonuclease RBBP8

Regulation collected from pathway and interaction resources:
1. Phosphorylation at Thr843 by Cdk2 [SIGNOR; PMID 19202191]